EMBL GEMs Halomonas muralis DSM 14789, a genome-scale metabolic model of Halomonas muralis DSM 14789: subsystems with one or two reactions
The model file names no subsystems; reactions are grouped by the subsystem or pathway that their identifiers have in BiGG, VMH, KEGG or MetaCyc, so a group may be only a fragment of its pathway.

- CoA + 3-Oxoadipyl-CoA => Acetyl-CoA + Succinyl-CoA in the cytosol. 3-oxoadipyl-CoA thiolase (EC 2.3.1.174), encoded by WP_089727084.1 or WP_089729426.1.
Subsystem: Benzoate degradation

- 4-Aminobutanal + H2O + NADP+ => 4-Aminobutanoate + 2 H+ + NADPH in the cytosol. 4-Aminobutyraldehyde:NAD+ oxidoreductase (EC 1.2.1.3), encoded by WP_089726959.1.
Subsystem: Urea cycle and metabolism of amino groups

- N-Acetyl-D-glucosamine 6-phosphate <=> N-Acetyl-D-glucosamine 1-phosphate in the cytosol. Phosphoacetylglucosamine mutase (EC 5.4.2.3), no gene assigned.
Subsystem: Aminosugars metabolism

- 5-amino-1-(5-phospho-D-ribosyl)imidazole + H2O => 4-Amino-5-hydroxymethyl-2-methylpyrimidine + Glycolaldehyde + 0.5 O2 + Phosphate in the cytosol. 4 amino 5 hydroxymethyl 2 methylpyrimidine synthetase, no gene assigned.
Subsystem: Coenzymes and prosthetic groups

- 5-amino-1-(5-phospho-D-ribosyl)imidazole + CO2 <=> 5-amino-1-(5-phospho-D-ribosyl)imidazole-4-carboxylate + H+ in the cytosol. Phosphoribosylaminoimidazole carboxylase (EC 4.1.1.21), encoded by WP_089726519.1 and WP_089726521.1.
Subsystem: IMP Biosynthesis

- Aminoacetaldehyde + H2O + NAD+ => Glycine + 2 H+ + NADH in the cytosol. Aminoacetaldehyde oxidation, encoded by WP_089726959.1.
Subsystem: Sulfur metabolism

- ATP [cytosol] + H2O [cytosol] + L-Arginine [extracellular space] => ADP [cytosol] + L-Arginine [cytosol] + H+ [cytosol] + Phosphate [cytosol]. L-arginine transport via ABC system (EC 3.6.3.21), encoded by WP_089725869.1 and WP_089729596.1 and WP_089729599.1.
- ATP [cytosol] + H2O [cytosol] + L-Threonine [extracellular space] => ADP [cytosol] + H+ [cytosol] + Phosphate [cytosol] + L-Threonine [cytosol]. L-threonine transport via ABC system, encoded by WP_089725120.1 and WP_089725122.1 and WP_089729883.1 and WP_089729885.1 and WP_089730435.1.
Subsystem: ATP-driven transport

- Betaine aldehyde + H2O + NADP+ => Glycine betaine + 2 H+ + NADPH in the cytosol. Betaine-aldehyde dehydrogenase (EC 1.2.1.8), encoded by WP_089728615.1 or WP_089728901.1.
- H2O + Choline sulfate => Choline + H+ + Sulfate in the cytosol. CHOLINE-SULFATASE-RXN (EC 3.1.6.6), encoded by WP_089729910.1.
Subsystem: Alternate Carbon and Nitrogen source, Amines and Polyamines Metabolism

- NAD+ + R R 2 3 Butanediol <=> H+ + NADH + R Acetoin in the cytosol. R R  butanediol dehydrogenase (EC 1.1.1.4), encoded by WP_089730570.1.
- CO2 + H2O <=> H+ + Bicarbonate in the cytosol. HCO3 equilibration reaction (EC 4.2.1.1), encoded by WP_089725502.1 (can also be spontaneous).
Subsystem: Butanoate metabolism

- Phosphate + Cellobiose <=> D-Glucose 1-phosphate + D-Glucose in the cytosol. Cellobiose phosphorylase (EC 2.4.1.20), no gene assigned.
Subsystem: Cellulose Metabolism

- Choline + FAD => Betaine aldehyde + FADH2 in the cytosol. Choline dehydrogenase  FAD dependent (EC 1.1.99.1), encoded by WP_089729957.1.
Subsystem: Other function

- ATP [cytosol] + H2O [cytosol] + Choline sulfate [periplasm] => ADP [cytosol] + H+ [cytosol] + Phosphate [cytosol] + Choline sulfate [cytosol]. Choline sulfate ABC transporter, encoded by (WP_089729912.1 and WP_089730125.1) or (WP_089730694.1 and WP_089730695.1 and WP_089730697.1) or (WP_089730695.1 and WP_089730696.1 and WP_089730697.1).
Subsystem: Transport, ABC system

- Cyanate [extracellular space] + H+ [extracellular space] => Cyanate [cytosol] + H+ [cytosol]. Cyanate transport via proton symport, encoded by WP_089725967.1.
Subsystem: Putative Transporters

- CTP + H+ + H2O => Ammonium + UTP in the cytosol. DCTP deaminase (EC 3.5.4.13), encoded by WP_089724994.1.
Subsystem: Pyrimidine metabolism

- GTP + 3 H2O => Formate + 2 H+ + Diphosphate + 2 5 Diamino 6 hydroxy 4 5 phosphoribosylamino pyrimidine in the cytosol. GTP cyclohydrolase II, encoded by WP_089724332.1 or WP_089725699.1 or WP_089729676.1 or WP_089730754.1.
- H+ + H2O + 2 5 Diamino 6 hydroxy 4 5 phosphoribosylamino pyrimidine => 5-Amino-6-(5'-phosphoribosylamino)uracil + Ammonium in the cytosol. Diaminohydroxyphosphoribosylaminopyrimidine deaminase, encoded by WP_089730753.1.
Subsystem: Riboflavin metabolism

- H+ + NADH + 6,7-Dihydrobiopterin => NAD+ + Tetrahydrobiopterin in the cytosol. 6,7-dihydropteridine reductase (EC 1.5.1.34), no gene assigned.
Subsystem: Tetrahydrobiopterin

- CO2 + H+ + Ferredoxin (reduced form 4:2) => Formate + Ferredoxin (oxidized form 4:2) in the cytosol. Formate Dehydrogenase(Ferredoxin dependent), encoded by WP_089726643.1.
Subsystem: Wood Ljungadhl Pathway

- 2 Fe3+ [extracellular space] + Ubiquinol [cytosol] => 2 Fe2+ [extracellular space] + 2 H+ [extracellular space] + Ubiquinone [cytosol]. Quinon:iron(III) oxidoreductase, no gene assigned.
- 3 H+ [cytosol] + NADH [cytosol] + Ubiquinone [cytosol] => NAD+ [cytosol] + 2 H+ [extracellular space] + Ubiquinol [cytosol]. NADH dehydrogenase, encoded by WP_089726645.1.
Subsystem: Energy Metabolism

- H+ + NADP+ + 2 Reduced ferredoxin <=> NADPH + 2 Oxidized ferredoxin in the cytosol. Ferredoxin---NADP+ reductase (EC 1.18.1.2), no gene assigned.
Subsystem: Photosynthesis

- FAD + Glycerol 3-phosphate => Dihydroxyacetone phosphate + FADH2 in the cytosol. Glycerol-3-phosphate dehydrogenase (FAD) (EC 1.1.99.5), encoded by WP_089725010.1.
- Myo-Inositol + NAD+ => H+ + NADH + 2-Inosose in the cytosol. Inositol 2-dehydrogenase (EC 1.1.1.18), encoded by WP_089727289.1.
Subsystem: Central Metabolism

- 5,6,7,8-Tetrahydrofolate + S Aminomethyldihydrolipoylprotein => 5,10-Methylenetetrahydrofolate + Ammonium + Dihydrolipolprotein in the cytosol. Glycine cleavage complex (EC 2.1.2.10), encoded by WP_089730888.1.
Subsystem: One carbon pool by folate

- 5 L Glutamyl L alanine => L-Alanine + 5-Oxoproline in the cytosol. GGLUCT2, no gene assigned.
Subsystem: Membrane Metabolism

- 2 Reduced glutathione + Hydrogen peroxide => Oxidized glutathione + 2 H2O in the cytosol. Glutathione peridoxase (EC 1.11.1.9), encoded by WP_089728693.1 or WP_089730877.1.
- ATP + 2 H2O + 5-Oxoproline => ADP + L-Glutamate + H+ + Phosphate in the cytosol. 5-Oxoproline amidohydrolase (ATP-hydrolysing) (ir) (EC 3.5.2.9), no gene assigned.
Subsystem: Glutathione metabolism

- Hydroxymethylglutaryl CoA => Acetoacetate + Acetyl-CoA in the cytosol. Hydroxymethylglutaryl-CoA lyase (EC 4.1.3.4), encoded by WP_089728654.1 or WP_089730047.1.
Subsystem: Terpenoid backbone biosynthesis

- Potassium [cytosol] + H+ [extracellular space] => H+ [cytosol] + Potassium [extracellular space]. Potassium transport out via proton antiport, encoded by WP_089726756.1 or WP_089726757.1 or WP_089726758.1 or WP_089726763.1 or WP_089726765.1.
Subsystem: Channel-type facilitator

- H2O + Maltose => 2 D-Glucose in the cytosol. Alpha glucosidase (EC 3.2.1.20), encoded by WP_089726256.1 or WP_089730923.1.
Subsystem: Starch and sucrose metabolism

- GTP + H+ + D-Mannose 1-phosphate => GDP-D-mannose + Diphosphate in the cytosol. Mannose 1 phosphate guanylyltransferase (EC 2.7.7.13), encoded by WP_089724528.1 or WP_089726735.1.
Subsystem: Fructose and mannose metabolism

- 2-C-methyl-D-erythritol 2,4-cyclodiphosphate + H+ => 1-hydroxy-2-methyl-2-(E)-butenyl 4-diphosphate + H2O in the cytosol. 2C-methyl-D-erythritol 2,4 cyclodiphosphate dehydratase, encoded by WP_089727002.1.
Subsystem: Polyprenyl Metabolism

- CoA + NAD+ + Propanal <=> H+ + NADH + Propanoyl-CoA in the cytosol. Methylmalonate-semialdehyde dehydrogenase (propanol) (EC 1.2.1.87), encoded by WP_089728727.1.
Subsystem: 1 2 Propanediol Catabolism

- CoA + Malonate semialdehyde + NAD+ => Acetyl-CoA + CO2 + NADH in the cytosol. Methylmalonate-semialdehyde dehydrogenase (malonic semialdehyde) (EC 1.2.1.27), encoded by WP_089728727.1.
Subsystem: Inositol Metabolism

- H+ + Nicotinate + 5-Phospho-alpha-D-ribose 1-diphosphate => Nicotinate D-ribonucleotide + Diphosphate in the cytosol. NAPRTase (EC 2.4.2.11), encoded by WP_089725705.1.
Subsystem: Nicotinate and nicotinamide metabolism

- H+ + Ammonia <=> Ammonium in the cytosol. Ammomnium proton dissociation, spontaneous (no gene).
Subsystem: Other

- ATP + H2O => ADP + H+ + Phosphate in the cytosol. Nucleoside-triphosphatase (ATP) (EC 3.6.4.9), encoded by WP_089729450.1 or WP_089729504.1 or WP_089730172.1.
- ATP + H2O => ADP + H+ + Phosphate in the cytosol. ATP maintenance requirement (EC 3.6.1.15, 3.6.1.3, 3.6.1.5), spontaneous (no gene).
Subsystem: Biomass and maintenance functions

- Nitrate + Reduced thioredoxin => H2O + Nitrite + Oxidized thioredoxin in the cytosol. NTRARz, encoded by WP_089730653.1.
Subsystem: Nitrite metabolism

- H+ + Pyruvate + Lipoamide => CO2 + S-Acetyldihydrolipoamide in the cytosol. Pyruvate dehydrogenase (lipoamide) (EC 1.2.4.1), encoded by WP_089727368.1.
- CoA + S-Acetyldihydrolipoamide <=> Acetyl-CoA + Dihydrolipoamide in the cytosol. Pyruvate dehydrogenase (dihydrolipoamide) reversible (EC 2.3.1.12), encoded by WP_089727366.1.
Subsystem: Gluconeogenesis

- O2 + L-Phenylalanine + Tetrahydrobiopterin => H2O + L-Tyrosine + 6,7-Dihydrobiopterin in the cytosol. L-Phenylalanine,tetrahydrobiopterin:oxygen oxidoreductase (4-hydroxylating) Phenylalanine, tyrosine and tryptophan biosynthesis EC:1.14.16.1, encoded by WP_089729267.1.
Subsystem: Homogentisate Pathway

- H2O + Phosphatidyl 1D myo inositol => 1,2-Diacyl-sn-glycerol (dihexadecanoyl, n-C16:0) + H+ + 1D-myo-Inositol 1-phosphate in the cytosol. PLCD, no gene assigned.
Subsystem: Fatty Acid Metabolism

- ATP + Diphosphate => ADP + Inorganic triphosphate in the cytosol. Polyphosphate kinase, encoded by WP_089730621.1.
Subsystem: Respiration

- O2 + Pyridoxine => Hydrogen peroxide + Pyridoxal in the cytosol. Pyridoxine oxidase (EC 1.4.3.5), encoded by WP_089725517.1 or WP_089730175.1.
Subsystem: Vitamin B6 metabolism

- 2 Hydrogen peroxide + Pyridoxamine => 2 H2O + Ammonium + 0.5 O2 + Pyridoxal in the cytosol. Pyridoxal oxidase (EC 1.4.3.5), encoded by WP_089725517.1.
Subsystem: Pyridoxine Metabolism

- H2O + Raffinose => D-Fructose + Melibiose in the periplasm. Raffinose hydrolase (EC 3.2.1.26), no gene assigned.
Subsystem: Alternate Carbon source

- Pyruvate + L-Serine <=> L-Alanine + Hydroxypyruvate in the cytosol. Serine-pyruvate aminotransferase (EC 2.6.1.51), encoded by WP_089726285.1.
Subsystem: Alanine, aspartate and glutamate metabolism

- H+ + NADPH + Succinyl-CoA <=> CoA + NADP+ + Succinic semialdehyde in the cytosol. Succinyl-coA reductase (NADPH) (EC 1.2.1.76), encoded by WP_089724587.1.
Subsystem: Oxidoreduction of electron transfer metabolites

- ATP [cytosol] + H2O [cytosol] + Succinate [extracellular space] => ADP [cytosol] + H+ [cytosol] + Phosphate [cytosol] + Succinate [cytosol]. Succinate transport via ABC system, encoded by WP_089730305.1.
Subsystem: SUCC transport

- 4 H+ + 3 NADPH + Sulfite => 3 H2O + Hydrogen sulfide + 3 NADP+ in the cytosol. Sulfite reductase  NADPH2 (EC 1.8.1.2), encoded by WP_089730707.1 or WP_089730708.1.
Subsystem: Phosphate and sulfur

- Hydrogen peroxide + Reduced thioredoxin => 2 H2O + Oxidized thioredoxin in the cytosol. Hydrogen peroxide reductase (thioredoxin) (EC 1.11.1.16), encoded by (WP_089727426.1 and WP_089728110.1) or (WP_089727426.1 and WP_089730354.1).
Subsystem: Cofactor and Prosthetic Group Metabolism

- 2-Oxoglutarate + L-Tryptophan <=> L-Glutamate + Indolepyruvate in the cytosol. Tryptophan transaminase (EC 2.6.1.27), encoded by WP_089726362.1 or WP_089727037.1 or WP_089729980.1.
Subsystem: Tryptophan metabolism

- 2 H2O + O2 + Urate => Allantoin + CO2 + Hydrogen peroxide in the cytosol. Uricase (EC 1.7.3.3), encoded by WP_089728003.1 or WP_089728005.1.
Subsystem: Nucleotides and nucleic acids